# Phenazine biosynthesis - Agrobacterium cucumeris
KEGG pathway acuc00405
Organism: Agrobacterium cucumeris (Prokaryotes > Bacteria > Alphaproteobacteria > Agrobacterium)
Derived from the reference map by orthology, which does not show that the pathway is active here.
Class: Metabolism > Biosynthesis of other secondary metabolites

Reactions:
(5S,6S)-6-Amino-5-hydroxycyclohexa-1,3-diene-1-carboxylate <=> (1R,6S)-6-Amino-5-oxocyclohex-2-ene-1-carboxylate (R09707, EC 5.3.3.17). Catalysed by trans-2,3-dihydro-3-hydroxyanthranilate isomerase: KZ699_05315.
5-Methylphenazine-1-carboxylate => Pyocyanine. 5-Methylphenazine-1-carboxylate + NADH + Oxygen <=> Pyocyanine + NAD+ + CO2 + H2O (R11346, EC 1.14.13.218). Catalysed by 5-methylphenazine-1-carboxylate 1-monooxygenase: KZ699_24685.
Phenazine-1-carboxylate => 1-Hydroxyphenazine. Phenazine-1-carboxylate + NADH + Oxygen + H+ <=> 1-Hydroxyphenazine + NAD+ + CO2 + H2O (R11578, EC 1.14.13.218). Catalysed by 5-methylphenazine-1-carboxylate 1-monooxygenase: KZ699_24685.
